phaeogem Chrysoparadoxa australica: palmitoyl ethanolamide biosynthesis
Organism: Chrysoparadoxa australica
5 reactions and 43 genes.

- an N-palmitoyl-phosphatidylethanolamine + H2O -> palmitoyl ethanolamide + a phosphatidate + H+ in the cytosol. RXN-20516, encoded by (C_australica_Contig_184_7_1) or (C_australica_Contig_15780_1_1).
- palmitoyl-CoA + sn-glycerol 3-phosphate -> 1-palmitoyl-sn-glycerol 3-phosphate + CoA in the cytosol. 3-glycerophosphate acyltransferase, encoded by (C_australica_Contig_74_20_3) or (C_australica_Contig_15_17_1 and C_australica_Contig_655_10_1) or (C_australica_Contig_286_14_4) or (C_australica_Contig_558_12_1) or (C_australica_Contig_218_9_1) or (C_australica_Contig_141_7_1) or (C_australica_Contig_12590_1_1) or (C_australica_Contig_8397_1_1) or (C_australica_Contig_13008_1_1).
- an acyl-CoA + 1-palmitoyl-sn-glycerol 3-phosphate -> a 1-palmitoyl-2-acyl-sn-glycerol 3-phosphate + CoA in the cytosol. RXN-20565, encoded by (C_australica_Contig_1439_2_2) or (C_australica_Contig_1458_2_1) or (C_australica_Contig_194_1_1) or (C_australica_Contig_407_7_2 and C_australica_Contig_1472_3_1) or (C_australica_Contig_137_12_1) or (C_australica_Contig_800_3_2) or (C_australica_Contig_368_9_1) or (C_australica_Contig_710_11_2) or (C_australica_Contig_846_1_2) or (C_australica_Contig_8375_1_1) or (C_australica_Contig_2800_1_1) or (C_australica_Contig_471_5_1) or (C_australica_Contig_4416_1_1) or (C_australica_Contig_16160_1_1) or (C_australica_Contig_17570_1_1) or (C_australica_Contig_8694_1_1) or (C_australica_Contig_15685_1_1) or (C_australica_Contig_292_14_1) or (C_australica_Contig_13855_1_1).
- a 1-palmitoyl-2-acyl-sn-glycerol 3-phosphate + H2O -> a 1-palmitoyl-2-acyl-sn-glycerol + phosphate in the cytosol. phosphatidate phosphatase, encoded by (C_australica_Contig_102_5_2) or (C_australica_Contig_955_2_1) or (C_australica_Contig_919_1_1) or (C_australica_Contig_353_13_1) or (C_australica_Contig_893_2_1) or (C_australica_Contig_98_6_1) or (C_australica_Contig_146_19_1).
- CDP-choline + a 1-palmitoyl-2-acyl-sn-glycerol -> a 1-palmitoyl-2-acyl-sn-glycero-3-phosphocholine + CMP + H+ in the cytosol. diacylglycerol cholinephosphotransferase, encoded by (C_australica_Contig_164_3_2) or (C_australica_Contig_86_22_1) or (C_australica_Contig_86_22_1 and C_australica_Contig_164_3_2) or (C_australica_Contig_1366_1_1) or (C_australica_Contig_857_7_2).